Pentose phosphate pathway in Niastella caeni

Class: Carbohydrate degradation. Proteins placed by automatic annotation (unreviewed entries).

Sub-pathway: D-ribose 5-phosphate from D-ribulose 5-phosphate (non-oxidative stage)
Step 1 of 1: ribose-5-phosphate isomerase (EC 5.3.1.6). Genes: rpiA (FAM09_24170, A0A4S8HHX8)
  aldehydo-D-ribose 5-phosphate = D-ribulose 5-phosphate [RHEA:14657]

Sub-pathway: D-ribulose 5-phosphate from D-glucose 6-phosphate (oxidative stage)
Step 1 of 3: glucose-6-phosphate dehydrogenase (NADP(+)) (EC 1.1.1.49); glucose-6-phosphate dehydrogenase [NAD(P)(+)] (EC 1.1.1.363). Genes: zwf (FAM09_06615, A0A4S8I0U1)
  D-glucose 6-phosphate + NADP(+) = 6-phospho-D-glucono-1,5-lactone + NADPH + H(+) [RHEA:15841]
Step 2 of 3: 6-phosphogluconolactonase (EC 3.1.1.31). Genes: pgl (FAM09_06620, A0A4S8I2V3)
  6-phospho-D-glucono-1,5-lactone + H2O = 6-phospho-D-gluconate + H(+) [RHEA:12556]
Step 3 of 3: phosphogluconate dehydrogenase (NADP(+)-dependent, decarboxylating) (EC 1.1.1.44). Genes: gndA (FAM09_06610, A0A4S8I153)
  6-phospho-D-gluconate + NADP(+) = D-ribulose 5-phosphate + CO2 + NADPH [RHEA:10116]
